Organism: Tetrabaena socialis. Proteins placed by automatic annotation (unreviewed entries).

Member: glycine hydroxymethyltransferase (EC 2.1.2.1). Genes: TSOC_014003 (A0A2J7ZIV9), TSOC_011090 (A0A2J7ZRM3), TSOC_008284 (A0A2J7ZYV8), TSOC_007443 (A0A2J8A111), TSOC_007445 (A0A2J8A127)
  (6R)-5,10-methylene-5,6,7,8-tetrahydrofolate + glycine + H2O = (6S)-5,6,7,8-tetrahydrofolate + L-serine [RHEA:15481]
Other members. Genes: TSOC_009681 (A0A2J7ZV84), TSOC_008090 (A0A2J7ZZC7)

Pathway: tetrahydrofolate interconversion (one-carbon metabolism) in Tetrabaena socialis.
